TRNA-queuosine biosynthesis in Henriciella barbarensis

Class: tRNA modification. Proteins placed by automatic annotation (unreviewed entries).

Member: preQ1 synthase (EC 1.7.1.13). Genes: queF (D1224_04800, A0A399R128)
  7-aminomethyl-7-carbaguanine + 2 NADP(+) = 7-cyano-7-carbaguanine + 2 NADPH + 3 H(+) [RHEA:13409]
Member: tRNA-guanosine(34) preQ1 transglycosylase (EC 2.4.2.29). Genes: tgt (D1224_15145, A0A399QQ86)
  7-aminomethyl-7-carbaguanine + guanosine(34) in tRNA = 7-aminomethyl-7-carbaguanosine(34) in tRNA + guanine [RHEA:24104]
Member: S-adenosylmethionine:tRNA ribosyltransferase-isomerase (EC 2.4.99.17). Genes: queA (D1224_15140, A0A399QND7)
  7-aminomethyl-7-carbaguanosine(34) in tRNA + S-adenosyl-L-methionine = epoxyqueuosine(34) in tRNA + adenine + L-methionine + 2 H(+) [RHEA:32155]
Member: epoxyqueuosine reductase (EC 1.17.99.6). Genes: queG (D1224_09960, A0A399R499)
  epoxyqueuosine(34) in tRNA + AH2 = queuosine(34) in tRNA + A + H2O [RHEA:32159]
